Organism: Actinidia chinensis
Source: MapMan bin assignment (PLAZA 5.0)

Genes assigned to this bin (1):
- Actinidia06954

MapMan bin: RNA processing > RNA 3'-end processing > snRNA maturation > DSP snRNA processing complex > component DSP2
Identifier: 16.3.2.1.2
Parent bin: RNA processing > RNA 3'-end processing > snRNA maturation > DSP snRNA processing complex
